EMBL GEMs Gelidibacter algens ACAM 536: Anaplerotic Reactions
Organism: Gelidibacter algens ACAM 536
7 reactions and 9 genes.
The model file names no subsystems; reactions are grouped by the subsystem or pathway that their identifiers have in BiGG, VMH, KEGG or MetaCyc, so a group may be only a fragment of its pathway.

reaction | equation | compartment | EC | gene rule | PMID
ICL: Isocitrate lyase | Isocitrate → Glyoxylate + Succinate | cytosol | 4.1.3.1 | WP_066435610.1 | -
MALS: Malate synthase | Acetyl-CoA + Glyoxylate + H2O → CoA + H+ + L-Malate | cytosol | 2.3.3.9 | WP_066435735.1 | -
ME2: Malic enzyme (NADP) | L-Malate + NADP+ → CO2 + NADPH + Pyruvate | cytosol | 1.1.1.40 | WP_066433326.1 | -
PPA: Inorganic diphosphatase | H2O + Diphosphate → H+ + 2 Phosphate | cytosol | 3.6.1.1 | WP_066435259.1 or WP_066436849.1 or WP_066437000.1 or WP_066437962.1 | -
PPA2: Inorganic triphosphatase | H2O + Inorganic triphosphate → H+ + Phosphate + Diphosphate | cytosol | 3.6.1.25 | WP_066435259.1 or WP_066437000.1 | -
PPC: Phosphoenolpyruvate carboxylase | CO2 + H2O + Phosphoenolpyruvate → H+ + Oxaloacetate + Phosphate | cytosol | 4.1.1.31 | WP_066431120.1 | -
PPCK: Phosphoenolpyruvate carboxykinase | ATP + Oxaloacetate → ADP + CO2 + Phosphoenolpyruvate | cytosol | 4.1.1.49 | WP_066436147.1 | -

Genes: WP_066435610.1, WP_066435735.1, WP_066433326.1, WP_066435259.1, WP_066436849.1, WP_066437000.1, WP_066437962.1, WP_066431120.1, WP_066436147.1